Glycosylphosphatidylinositol-anchor biosynthesis in Brettanomyces bruxellensis

Class: Glycolipid biosynthesis. Proteins placed by automatic annotation (unreviewed entries).

Other members. Genes: DEBR0S4_12398G (A0A3F2XYZ6), GWT1 (DEBR0S3_14026G, A0A3F2Y3U2), DEBR0S2_16556G (A0A7D9CWY0), DEBR0S1_20076G (A0A7D9CWY6), DEBR0S1_00672G (A0A7D9CXD8), DEBR0S5_08306G (A0A7D9CZK7), GPI10 (DEBR0S4_15698G, A0A7D9CZW1), LAS21 (DEBR0S5_04764G, A0A7D9D0C2), GPI8 (DEBR0S6_10088G, A0A7D9D0F8), GPI13 (DEBR0S6_10528G, A0A7D9D0G7), GPI14 (DEBR0S8_01244G, A0A7D9D0I5), DEBR0S2_21110G (A0A7D9D0L2), GPI18 (DEBR0S2_07778G, A0A7D9GZ02), SPT14 (DEBR0S4_15808G, A0A7D9H141), DEBR0S3_04852G (A0A7D9H1S8), GAB1 (DEBR0S5_04588G, A0A7D9H3F1), MCD4 (DEBR0S5_06568G, A0A7D9H6G3)
